Arginine and proline metabolism - Penicillium digitatum
KEGG pathway pdp00330
Organism: Penicillium digitatum (Eukaryotes > Fungi > Ascomycetes > Eurotiomycetes)
The steps and any description are KEGG's general ones. This genome's genes are matched to them by orthology.
Class: Metabolism > Amino acid metabolism

Proline biosynthesis, glutamate => proline (module M00015, complete in this genome)
1) L-Glutamate => L-Glutamyl 5-phosphate. ATP + L-Glutamate <=> ADP + L-Glutamyl 5-phosphate (R00239, EC 2.7.2.11). Catalysed by glutamate 5-kinase: PDIP_14510.
2) L-Glutamyl 5-phosphate => L-Glutamate 5-semialdehyde. L-Glutamate 5-semialdehyde + Orthophosphate + NADP+ <=> L-Glutamyl 5-phosphate + NADPH + H+ (R03313, EC 1.2.1.41). Catalysed by glutamate-5-semialdehyde dehydrogenase: PDIP_14700.
3) L-Glutamate 5-semialdehyde <=> (S)-1-Pyrroline-5-carboxylate. L-Glutamate 5-semialdehyde <=> (S)-1-Pyrroline-5-carboxylate + H2O (R03314). Non-enzymatic.
4) (S)-1-Pyrroline-5-carboxylate <=> L-Proline. L-Proline + NADP+ <=> (S)-1-Pyrroline-5-carboxylate + NADPH + H+ (R01251, EC 1.5.1.2). Catalysed by pyrroline-5-carboxylate reductase: PDIP_61940.

Polyamine biosynthesis, arginine => ornithine => putrescine (module M00134, complete in this genome)
1) L-Arginine => L-Ornithine. L-Arginine + H2O <=> L-Ornithine + Urea (R00551, EC 3.5.3.1). Catalysed by arginase: PDIP_29580.
2) L-Ornithine => Putrescine. L-Ornithine <=> Putrescine + CO2 (R00670, EC 4.1.1.17). Catalysed by ornithine decarboxylase: PDIP_50900, PDIP_87800.

Proline metabolism (module M00972, partly present)
1) L-Ornithine <=> L-Glutamate 5-semialdehyde. L-Ornithine + 2-Oxoglutarate <=> L-Glutamate 5-semialdehyde + L-Glutamate (R00667, EC 2.6.1.13). Catalysed by ornithine--oxo-acid transaminase: PDIP_72450.
2) L-Glutamate 5-semialdehyde <=> (S)-1-Pyrroline-5-carboxylate. L-Glutamate 5-semialdehyde <=> (S)-1-Pyrroline-5-carboxylate + H2O (R03314). Non-enzymatic.
3) (S)-1-Pyrroline-5-carboxylate <=> L-Proline. L-Proline + NAD+ <=> (S)-1-Pyrroline-5-carboxylate + NADH + H+ (R01248, EC 1.5.1.2). Catalysed by pyrroline-5-carboxylate reductase: PDIP_61940. Alternatively: Reaction R01251 (PDIP_61940), as in step 4 of module M00015.
4) L-Proline => (S)-1-Pyrroline-5-carboxylate. Reaction R01253. No gene is listed for this step.

Polyamine biosynthesis, arginine => agmatine => putrescine => spermidine (module M00133, partly present)
1) L-Arginine => Agmatine. Reaction R00566. No gene is listed for this step.
2) Agmatine => Putrescine. Reaction R01157. No gene is listed for this step.
3) New starting compound: S-Adenosyl-L-methionine => S-Adenosylmethioninamine. S-Adenosyl-L-methionine + H+ <=> S-Adenosylmethioninamine + CO2 (R00178, EC 4.1.1.50). Catalysed by S-adenosylmethionine decarboxylase: PDIP_51250.
4) S-Adenosylmethioninamine + Putrescine => Spermidine. S-Adenosylmethioninamine + Putrescine <=> 5'-Methylthioadenosine + Spermidine (R01920, EC 2.5.1.16). Catalysed by spermidine synthase: PDIP_26580.

GABA biosynthesis, eukaryotes, putrescine => GABA (module M00135, partly present)
1) Putrescine => N-Acetylputrescine. Reaction R01156. No gene is listed for this step.
2) N-Acetylputrescine => N4-Acetylaminobutanal. N-Acetylputrescine + H2O + Oxygen <=> N4-Acetylaminobutanal + Ammonia + Hydrogen peroxide (R04025, EC 1.4.3.4). Catalysed by monoamine oxidase: PDIP_40530.
3) N4-Acetylaminobutanal => 4-Acetamidobutanoate. N4-Acetylaminobutanal + NAD+ + H2O <=> 4-Acetamidobutanoate + NADH + H+ (R05050, EC 1.2.1.3). Catalysed by aldehyde dehydrogenase (NAD+): PDIP_11200, PDIP_13880, PDIP_65170, PDIP_73110, PDIP_73240, PDIP_74740, PDIP_83080.
4) 4-Acetamidobutanoate => 4-Aminobutanoate. Reaction R01987. No gene is listed for this step.

Further reactions
L-Glutamate 5-semialdehyde => L-Glutamate. L-Glutamate 5-semialdehyde + NADP+ + H2O <=> L-Glutamate + NADPH + H+ (R13148, EC 1.2.1.88). Catalysed by 1-pyrroline-5-carboxylate dehydrogenase: PDIP_36210, PDIP_70160.
4-Guanidinobutanamide => 4-Guanidinobutanoate. 4-Guanidinobutanamide + H2O <=> 4-Guanidinobutanoate + Ammonia (R03180, EC 3.5.1.4). Catalysed by amidase: PDIP_15430, PDIP_47260, PDIP_57780, PDIP_88390.
Agmatine => N-Carbamoylputrescine. Agmatine + H2O <=> N-Carbamoylputrescine + Ammonia (R01416, EC 3.5.3.12). Catalysed by agmatine deiminase: PDIP_50890.
4-Aminobutyraldehyde => 4-Aminobutanoate. 4-Aminobutyraldehyde + NADP+ + H2O <=> 4-Aminobutanoate + NADPH + H+ (R01986, EC 1.2.1.3). Catalysed by aldehyde dehydrogenase (NAD+): PDIP_11200, PDIP_13880, PDIP_65170, PDIP_73110, PDIP_73240, PDIP_74740, PDIP_83080.
4-Aminobutyraldehyde => 4-Aminobutanoate. 4-Aminobutyraldehyde + NAD+ + H2O <=> 4-Aminobutanoate + NADH + H+ (R02549, EC 1.2.1.3). Catalysed by aldehyde dehydrogenase (NAD+): PDIP_11200, PDIP_13880, PDIP_65170, PDIP_73110, PDIP_73240, PDIP_74740, PDIP_83080.
Spermidine => 4-Aminobutyraldehyde. Spermidine + Oxygen + H2O <=> 1,3-Diaminopropane + 4-Aminobutyraldehyde + Hydrogen peroxide (R01914, EC 1.5.3.14). Catalysed by polyamine oxidase: PDIP_73980.
Spermine => Spermidine. Spermine + Oxygen + H2O <=> Spermidine + 3-Aminopropanal + Hydrogen peroxide (R09076, EC 1.5.3.16, 1.5.3.17). Catalysed by polyamine oxidase: PDIP_73980; polyamine oxidase: PDIP_27570.
Spermidine => Putrescine. Spermidine + Oxygen + H2O <=> Putrescine + 3-Aminopropanal + Hydrogen peroxide (R09077, EC 1.5.3.17). Catalysed by polyamine oxidase: PDIP_27570.
Creatinine => N-Methylhydantoin. Creatinine + H2O <=> N-Methylhydantoin + Ammonia (R02922, EC 3.5.4.21). Catalysed by cytosine/creatinine deaminase: PDIP_20020.
L-Glutamate 5-semialdehyde => L-Glutamate. L-Glutamate 5-semialdehyde + NAD+ + H2O <=> L-Glutamate + NADH + H+ (R00245, EC 1.2.1.88). Catalysed by 1-pyrroline-5-carboxylate dehydrogenase: PDIP_36210, PDIP_70160.
(S)-1-Pyrroline-5-carboxylate => L-Glutamate. (S)-1-Pyrroline-5-carboxylate + NAD+ + 2 H2O <=> L-Glutamate + NADH + H+ (R00707, EC 1.2.1.88). Catalysed by 1-pyrroline-5-carboxylate dehydrogenase: PDIP_36210, PDIP_70160.
L-Proline => Hydroxyproline. L-Proline + 2-Oxoglutarate + Oxygen <=> Hydroxyproline + Succinate + CO2 (R01252, EC 1.14.11.2). Catalysed by prolyl 4-hydroxylase: PDIP_75310.
L-1-Pyrroline-3-hydroxy-5-carboxylate => Hydroxyproline. Hydroxyproline + NAD+ <=> L-1-Pyrroline-3-hydroxy-5-carboxylate + NADH + H+ (R03291, EC 1.5.1.2). Catalysed by pyrroline-5-carboxylate reductase: PDIP_61940.
L-1-Pyrroline-3-hydroxy-5-carboxylate => Hydroxyproline. Hydroxyproline + NADP+ <=> L-1-Pyrroline-3-hydroxy-5-carboxylate + NADPH + H+ (R03293, EC 1.5.1.2). Catalysed by pyrroline-5-carboxylate reductase: PDIP_61940.
L-4-Hydroxyglutamate semialdehyde => L-erythro-4-Hydroxyglutamate. L-erythro-4-Hydroxyglutamate + NADH + H+ <=> L-4-Hydroxyglutamate semialdehyde + NAD+ + H2O (R05051, EC 1.2.1.88). Catalysed by 1-pyrroline-5-carboxylate dehydrogenase: PDIP_36210, PDIP_70160.
L-erythro-4-Hydroxyglutamate => (4R)-4-Hydroxy-2-oxoglutarate. L-erythro-4-Hydroxyglutamate + 2-Oxoglutarate <=> (4R)-4-Hydroxy-2-oxoglutarate + L-Glutamate (R05052, EC 2.6.1.1). Catalysed by aspartate aminotransferase, cytoplasmic: PDIP_40710, PDIP_61860, PDIP_65080; aspartate aminotransferase, mitochondrial: PDIP_24850.
(4R)-4-Hydroxy-2-oxoglutarate => Glyoxylate + Pyruvate. (4R)-4-Hydroxy-2-oxoglutarate <=> Pyruvate + Glyoxylate (R00471, EC 4.1.3.16). Catalysed by 4-hydroxy-2-oxoglutarate aldolase: PDIP_02670, PDIP_46650.
L-1-Pyrroline-3-hydroxy-5-carboxylate => L-erythro-4-Hydroxyglutamate. L-1-Pyrroline-3-hydroxy-5-carboxylate + NAD+ + 2 H2O <=> L-erythro-4-Hydroxyglutamate + NADH + H+ (R04444, EC 1.2.1.88). Catalysed by 1-pyrroline-5-carboxylate dehydrogenase: PDIP_36210, PDIP_70160.
L-1-Pyrroline-3-hydroxy-5-carboxylate => L-erythro-4-Hydroxyglutamate. L-1-Pyrroline-3-hydroxy-5-carboxylate + NADP+ + 2 H2O <=> L-erythro-4-Hydroxyglutamate + NADPH + H+ (R04445, EC 1.2.1.88). Catalysed by 1-pyrroline-5-carboxylate dehydrogenase: PDIP_36210, PDIP_70160.
D-Proline => 1-Pyrroline-2-carboxylate. D-Proline + Oxygen <=> 1-Pyrroline-2-carboxylate + Hydrogen peroxide (R02894, EC 1.4.3.3). Catalysed by D-amino-acid oxidase: PDIP_60930, PDIP_81590.
trans-3-Hydroxy-L-proline => 1-Pyrroline-2-carboxylate. trans-3-Hydroxy-L-proline <=> 1-Pyrroline-2-carboxylate + H2O (R04374, EC 4.2.1.77). Catalysed by trans-L-3-hydroxyproline dehydratase: PDIP_88540.

Other genes on the map
PDIP_86760: hypothetical protein [K25365; EC 3.5.3.7, 3.5.3.10]

Compounds on the reference map, across all species
Peptide; S-Adenosyl-L-methionine; Pyruvate; L-Glutamate; Glyoxylate; L-Arginine; L-Ornithine; Urea; Putrescine; L-Proline; Agmatine; Sarcosine; p-Coumaroyl-CoA; Creatine; Spermidine; 4-Aminobutanoate; Feruloyl-CoA; 5-Aminopentanoate; N-Carbamoylputrescine; L-Aspartate 4-semialdehyde; Nitric oxide; 4-Aminobutyraldehyde; Guanidinoacetate; Spermine; D-Proline; Creatinine; Homocarnosine; 1,3-Diaminopropane; 4-Guanidinobutanoate; N-Carbamoylsarcosine; 5-Amino-2-oxopentanoic acid; S-Adenosylmethioninamine; Hydroxyproline; L-Glutamate 5-semialdehyde; N-Acetyl-L-glutamate 5-semialdehyde; Nopaline; Phosphocreatine; N-Methylhydantoin; 4-Guanidinobutanal; N-Acetylputrescine; 4-Acetamidobutanoate; 4-Guanidinobutanamide; Phosphoguanidinoacetate; L-Glutamyl 5-phosphate; N2-Succinyl-L-arginine; Norspermidine; N2-Succinyl-L-ornithine; 1-Pyrroline-2-carboxylate; 5-Guanidino-2-oxopentanoate; (S)-1-Pyrroline-5-carboxylate; Octopine; L-1-Pyrroline-3-hydroxy-5-carboxylate; trans-3-Hydroxy-L-proline; N-Succinyl-L-glutamate; N-Succinyl-L-glutamate 5-semialdehyde; N(omega)-Hydroxyarginine; N4-Acetylaminobutanal; L-4-Hydroxyglutamate semialdehyde; L-Arginine phosphate; (4R)-4-Hydroxy-2-oxoglutarate; L-erythro-4-Hydroxyglutamate; Feruloylputrescine; gamma-L-Glutamylputrescine; gamma-Glutamyl-gamma-aminobutyraldehyde; 4-(L-gamma-Glutamylamino)butanoate; Carboxyspermidine; Carboxynorspermidine; p-Coumaroylputrescine; cis-3-Hydroxy-L-proline; N1-(3-Aminopropyl)agmatine; N1-[(S)-3-amino-3-carboxypropyl]agmatine

Modules complete in this genome
Polyamine biosynthesis, arginine => ornithine => putrescine (M00134)
Proline biosynthesis, glutamate => proline (M00015)

Related pathways
Citrate cycle (TCA cycle); Arginine biosynthesis; Alanine, aspartate and glutamate metabolism; Glycine, serine and threonine metabolism; Cysteine and methionine metabolism; Lysine degradation; beta-Alanine metabolism; D-Amino acid metabolism; Glutathione metabolism; Glyoxylate and dicarboxylate metabolism; Butanoate metabolism; Pantothenate and CoA biosynthesis
